Pathway: Two-component system - Rossellomorea marisflavi
KEGG pathway rmf02020
Organism: Rossellomorea marisflavi (Prokaryotes > Bacteria > Bacilli > Rossellomorea)
Projected from a reference pathway through KEGG orthologs, so not all of it need apply to this organism.
Class: Environmental Information Processing > Signal transduction

[Interactions and regulation (reference wiring, genes placed by orthology)]
Orthophosphate is linked to D5E69_16250 [phoR] (relation type not given).
D5E69_16250 [phoR] activates D5E69_16255 [phoB1] by phosphorylation.
D5E69_16255 [phoB1] induces expression of D5E69_20675 [ALP]/D5E69_22205 [ALP].
D5E69_20475 [degS] activates D5E69_20470 [degU] by phosphorylation.
Potassium cation activates D5E69_18335 [kdpD]/D5E69_06615 [kdpD].
Bacitracin/Ramoplanin A2/Vancomycin is linked to D5E69_02845 [liaS] (relation type not given).
D5E69_02845 [liaS] activates D5E69_02850 [liaR] by phosphorylation.
D5E69_02850 [liaR] induces expression of D5E69_02830 [liaI], D5E69_01375 [liaG], D5E69_02845 [liaS] and D5E69_02850 [liaR].
D5E69_12110 [desK] activates D5E69_06720 [desR]/D5E69_12105 [desR] by phosphorylation.
D5E69_06720 [desR]/D5E69_12105 [desR] induces expression of D5E69_06715 [FAD6].
Oxygen is linked to D5E69_13730 [resE] (relation type not given).
D5E69_13730 [resE] activates D5E69_13735 [resD] by phosphorylation.
D5E69_13735 [resD] induces expression of D5E69_09460 [COX15].
walK activates D5E69_22415 [vicR] by phosphorylation.
D5E69_22415 [vicR] induces expression of D5E69_21855 [sacB].
Bacitracin is linked to D5E69_21630 [bceS] (relation type not given).
D5E69_21630 [bceS] activates D5E69_21625 [bceR] by phosphorylation.
D5E69_21625 [bceR] induces expression of D5E69_21635 [bceA] and D5E69_05475 [bceB]/D5E69_21640 [bceB].
rpoN induces expression of D5E69_15795 [pilA].
The complex of D5E69_10235 [cheA] + D5E69_01195 [mcp] group (D5E69_01195 [mcp], D5E69_05490 [mcp], D5E69_12990 [mcp], D5E69_14865 [mcp], D5E69_20885 [mcp], D5E69_22480 [mcp]) + D5E69_10240 [cheW]/D5E69_14015 [cheW] activates D5E69_10185 [cheY]/D5E69_10805 [cheY] and D5E69_09155 [cheV] by phosphorylation.
D5E69_13495 [cheR] activates D5E69_01195 [mcp] group by methylation.
D5E69_12500 [arlS]/D5E69_18665 [arlS] activates D5E69_12505 [arlR]/D5E69_18670 [arlR] by phosphorylation.
D5E69_02375 [kinB] group (D5E69_02375 [kinB], D5E69_06195 [kinB], D5E69_07030 [kinB], D5E69_07810 [kinB]) activates D5E69_21080 [spo0F] by phosphorylation.
D5E69_21080 [spo0F] activates D5E69_15700 [spo0B] by phosphorylation.
D5E69_15700 [spo0B] activates spo0A by phosphorylation.
D5E69_03160 [kinA] activates D5E69_21080 [spo0F] by phosphorylation.
D5E69_10820 [kinC] activates spo0A and D5E69_21080 [spo0F] by phosphorylation.
D5E69_08995 [kinE] activates D5E69_21080 [spo0F] and spo0A by phosphorylation.
Magnesium cation/Citrate is linked to D5E69_06320 [citS]/D5E69_21805 [citS] (relation type not given).
D5E69_06320 [citS]/D5E69_21805 [citS] activates D5E69_06325 [citT]/D5E69_21800 [citT] by phosphorylation.
D5E69_17290 [lytS] activates D5E69_17285 [lytT] by phosphorylation.
D5E69_03590 [agrC] activates D5E69_03595 [agrA] by phosphorylation.
D5E69_06825 [natK] activates D5E69_06830 [natR] by phosphorylation.
D5E69_06830 [natR] induces expression of the complex of D5E69_06835 [natA] + D5E69_06840 [natB].
D-Glucose 6-phosphate is linked to D5E69_04655 [hptS] (relation type not given).
D5E69_07625 [yesM] group (D5E69_07625 [yesM], D5E69_11220 [yesM], D5E69_20075 [yesM], D5E69_20995 [yesM], D5E69_21875 [yesM]) activates D5E69_05445 [yesN] group (D5E69_05445 [yesN], D5E69_07630 [yesN], D5E69_11225 [yesN], D5E69_20070 [yesN], D5E69_20990 [yesN], D5E69_21870 [yesN]) by phosphorylation.
D5E69_04655 [hptS] activates D5E69_04660 [hptR] by phosphorylation.
flgM inhibits D5E69_10255 [fliA].

[Genes]
D5E69_16250: PAS domain-containing protein [K07636; EC 2.7.13.3]
D5E69_16255: response regulator [K07658]
D5E69_20675: alkaline phosphatase [K01077; EC 3.1.3.1]
D5E69_22205: alkaline phosphatase [K01077; EC 3.1.3.1]
pstS (D5E69_14895): phosphate ABC transporter substrate-binding protein PstS family protein [K02040]
D5E69_19225: flagellin [K02406]
D5E69_10255: FliA/WhiG family RNA polymerase sigma factor [K02405]
motA (D5E69_03105): flagellar motor stator protein MotA [K02556]
motP (D5E69_16555): flagellar motor protein MotP [K02556]
D5E69_18335: sensor histidine kinase KdpD [K07646; EC 2.7.13.3]
D5E69_06615: histidine kinase [K07646; EC 2.7.13.3]
kdpA (D5E69_18350): potassium-transporting ATPase subunit A [K01546]
kdpB (D5E69_18345): potassium-transporting ATPase subunit KdpB [K01547; EC 7.2.2.6]
kdpC (D5E69_18340): potassium-transporting ATPase subunit KdpC [K01548]
D5E69_06500: tripartite tricarboxylate transporter permease [K07793]
D5E69_21785: tripartite tricarboxylate transporter permease [K07793]
D5E69_06495: tripartite tricarboxylate transporter TctB family protein [K07794]
D5E69_21790: tripartite tricarboxylate transporter TctB family protein [K07794]
D5E69_06490: tripartite tricarboxylate transporter substrate binding protein [K07795]
D5E69_21795: tripartite tricarboxylate transporter substrate binding protein [K07795]
D5E69_13730: HAMP domain-containing protein [K07651; EC 2.7.13.3]
D5E69_13735: response regulator [K07775]
D5E69_09460: heme A synthase [K02259; EC 1.17.99.9]
walK (D5E69_22410): cell wall metabolism sensor histidine kinase WalK [K07652; EC 2.7.13.3]
D5E69_22415: response regulator [K07668]
D5E69_21855: glycoside hydrolase family 68 protein [K00692; EC 2.4.1.10]
dnaA (D5E69_00005): chromosomal replication initiator protein DnaA [K02313]
D5E69_21630: sensor histidine kinase [K11629; EC 2.7.13.3]
D5E69_21625: response regulator [K11630]
D5E69_21635: ATP-binding cassette domain-containing protein [K11631]
D5E69_05475: FtsX-like permease family protein [K11632]
D5E69_21640: FtsX-like permease family protein [K11632]
dltA (D5E69_04530): D-alanine--poly(phosphoribitol) ligase subunit DltA [K03367; EC 6.1.1.13]
dltB (D5E69_04535): D-alanyl-lipoteichoic acid biosynthesis protein DltB [K03739]
dltC (D5E69_04540): D-alanine--poly(phosphoribitol) ligase subunit 2 [K14188; EC 6.1.1.13]
dltD (D5E69_04545): D-alanyl-lipoteichoic acid biosynthesis protein DltD [K03740]
D5E69_12910: D-alanyl-D-alanine carboxypeptidase family protein [K07260; EC 3.4.17.14]
D5E69_20110: hypothetical protein [K07260; EC 3.4.17.14]
D5E69_12500: HAMP domain-containing protein [K18940; EC 2.7.13.3]
D5E69_18665: HAMP domain-containing protein [K18940; EC 2.7.13.3]
D5E69_12505: response regulator [K18941]
D5E69_18670: response regulator [K18941]
D5E69_03160: PAS domain S-box protein [K02491; EC 2.7.13.3]
D5E69_02375: two-component sensor histidine kinase [K07697; EC 2.7.13.3]
D5E69_06195: GHKL domain-containing protein [K07697; EC 2.7.13.3]
D5E69_07030: two-component sensor histidine kinase [K07697; EC 2.7.13.3]
D5E69_07810: sensor histidine kinase [K07697; EC 2.7.13.3]
D5E69_17465: kinase [K06347]
D5E69_10820: PAS domain S-box protein [K07698; EC 2.7.13.3]
D5E69_08995: PAS domain S-box protein [K13533; EC 2.7.13.3]
D5E69_21080: response regulator [K02490]
D5E69_15700: sporulation protein [K06375; EC 2.7.-.-]
spo0A (D5E69_14385): sporulation transcription factor Spo0A [K07699]
D5E69_06320: GHKL domain-containing protein [K11637; EC 2.7.13.3]
D5E69_21805: GHKL domain-containing protein [K11637; EC 2.7.13.3]
D5E69_06325: response regulator [K11638]
D5E69_21800: response regulator [K11638]
D5E69_16320: NAD-dependent malic enzyme [K00027; EC 1.1.1.38]
D5E69_17290: GAF domain-containing protein [K07704; EC 2.7.13.3]
D5E69_17285: response regulator [K07705]
D5E69_06825: GHKL domain-containing protein [K11640; EC 2.7.13.3]
D5E69_06830: response regulator [K11641]
D5E69_06835: ATP-binding cassette domain-containing protein [K09697; EC 7.2.2.4]
D5E69_06840: ABC transporter permease subunit [K09696]
D5E69_03590: GHKL domain-containing protein [K07706; EC 2.7.13.3]
D5E69_03595: response regulator [K07707]
csrA (D5E69_19230): carbon storage regulator CsrA [K03563]
D5E69_20475: histidine kinase [K07777; EC 2.7.13.3]
D5E69_20470: response regulator [K07692]
D5E69_12110: sensor histidine kinase [K07778; EC 2.7.13.3]
D5E69_06720: response regulator [K07693]
D5E69_12105: response regulator [K07693]
D5E69_06715: fatty acid desaturase [K10255; EC 1.14.19.23, 1.14.19.45]
D5E69_02845: sensor histidine kinase [K11617; EC 2.7.13.3]
D5E69_02850: response regulator [K11618]
D5E69_02830: flagellar basal body rod protein [K11619]
D5E69_01375: DUF4097 family beta strand repeat protein [K11621]
D5E69_02840: cell wall-active antibiotics response protein [K11622]
D5E69_23105: secretion system protein E [K02283; EC 7.4.2.8]
D5E69_08445: P-II family nitrogen regulator [K04751]
glnA (D5E69_10725): type I glutamate--ammonia ligase [K01915; EC 6.3.1.2]
D5E69_12980: 3-oxoacid CoA-transferase subunit A [K01034; EC 2.8.3.8, 2.8.3.9]
D5E69_21370: short-chain fatty acid transporter [K02106]
D5E69_13905: acetyl-CoA C-acyltransferase [K00626; EC 2.3.1.9]
D5E69_21155: acetyl-CoA C-acetyltransferase [K00626; EC 2.3.1.9]
D5E69_22090: acetyl-CoA C-acyltransferase [K00626; EC 2.3.1.9]
rpoN (D5E69_18635): RNA polymerase factor sigma-54 [K03092]
D5E69_15795: prepilin-type N-terminal cleavage/methylation domain-containing protein [K02650]
D5E69_13495: methyltransferase domain-containing protein [K00575; EC 2.1.1.80]
D5E69_01195: HAMP domain-containing protein [K03406]
D5E69_05490: HAMP domain-containing protein [K03406]
D5E69_12990: HAMP domain-containing protein [K03406]
D5E69_14865: HAMP domain-containing protein [K03406]
D5E69_20885: HAMP domain-containing protein [K03406]
D5E69_22480: HAMP domain-containing protein [K03406]
D5E69_10240: chemotaxis protein CheW [K03408]
D5E69_14015: chemotaxis protein CheW [K03408]
D5E69_10235: chemotaxis protein CheA [K03407; EC 2.7.13.3]
D5E69_10185: response regulator [K03413]
D5E69_10805: response regulator [K03413]
D5E69_09155: response regulator [K03415]
glsA (D5E69_09440): glutaminase A [K01425; EC 3.5.1.2]
D5E69_04655: hypothetical protein [K25212; EC 2.7.13.3]
D5E69_04660: response regulator [K25213]
D5E69_07625: HAMP domain-containing protein [K07718; EC 2.7.13.3]
D5E69_11220: sensor histidine kinase [K07718; EC 2.7.13.3]
D5E69_20075: hypothetical protein [K07718; EC 2.7.13.3]
D5E69_20995: HAMP domain-containing protein [K07718; EC 2.7.13.3]
D5E69_21875: HAMP domain-containing protein [K07718; EC 2.7.13.3]
D5E69_05445: response regulator [K07720]
D5E69_07630: response regulator [K07720]
D5E69_11225: response regulator [K07720]
D5E69_20070: response regulator [K07720]
D5E69_20990: response regulator [K07720]
D5E69_21870: response regulator [K07720]
D5E69_09285: cytochrome ubiquinol oxidase subunit I [K00425; EC 7.1.1.7]
D5E69_16975: cytochrome ubiquinol oxidase subunit I [K00425; EC 7.1.1.7]
D5E69_09290: cytochrome d ubiquinol oxidase subunit II [K00426; EC 7.1.1.7]
D5E69_16980: hypothetical protein [K00426; EC 7.1.1.7]
D5E69_10590: UDP-N-acetylglucosamine 2-epimerase (non-hydrolyzing) [K01791; EC 5.1.3.14]
D5E69_20860: UDP-N-acetylglucosamine 2-epimerase (non-hydrolyzing) [K01791; EC 5.1.3.14]
flgM (D5E69_19260): flagellar biosynthesis anti-sigma factor FlgM [K02398]
